A KEGG organism pathway
Organism: Methanobacterium ferruginis (Prokaryotes > Archaea > Methanobacteriota > Methanobacterium)
The steps and any description are KEGG's general ones. This genome's genes are matched to them by orthology.
Only part of this genome's gene assignments is listed here.

## Reactions
- Cobalt-factor III => Cobalt-precorrin 4. S-Adenosyl-L-methionine + Cobalt-factor III + Reduced acceptor <=> S-Adenosyl-L-homocysteine + Cobalt-precorrin 4 + Acceptor (R11580, EC 2.1.1.272). Catalysed by precorrin-3B C17-methyltransferase / cobalt-factor III methyltransferase: GCM10025860_15590.
- Cobalt-precorrin 4 => Cobalt-precorrin 5A. Cobalt-precorrin 4 + S-Adenosyl-L-methionine <=> Cobalt-precorrin 5A + S-Adenosyl-L-homocysteine (R05810, EC 2.1.1.271). Catalysed by precorrin-4/cobalt-precorrin-4 C11-methyltransferase: cbiF (GCM10025860_24730).
- Cobalt-precorrin 8 <=> Cobyrinate (R05814, EC 5.4.99.60). Catalysed by precorrin-8X/cobalt-precorrin-8 methylmutase: cbiC (GCM10025860_16120).
- Cobyrinate => Cob(II)yrinate a,c diamide. Cobyrinate + 2 L-Glutamine + 2 ATP + 2 H2O <=> Cob(II)yrinate a,c diamide + 2 L-Glutamate + 2 ADP + 2 Orthophosphate (R05815, EC 6.3.5.11). Catalysed by cobyrinic acid a,c-diamide synthase: GCM10025860_07620.
- Precorrin 3B => Precorrin 4. S-Adenosyl-L-methionine + Precorrin 3B <=> S-Adenosyl-L-homocysteine + Precorrin 4 (R05180, EC 2.1.1.131). Catalysed by precorrin-3B C17-methyltransferase / cobalt-factor III methyltransferase: GCM10025860_15590.
- Precorrin 4 => Precorrin 5. S-Adenosyl-L-methionine + Precorrin 4 <=> S-Adenosyl-L-homocysteine + Precorrin 5 (R05181, EC 2.1.1.133). Catalysed by precorrin-4/cobalt-precorrin-4 C11-methyltransferase: cbiF.
- Precorrin 8X <=> Hydrogenobyrinate (R05177, EC 5.4.99.61). Catalysed by precorrin-8X/cobalt-precorrin-8 methylmutase: cbiC.
- Hydrogenobyrinate => Hydrogenobyrinate a,c diamide. Hydrogenobyrinate + 2 L-Glutamine + 2 ATP + 2 H2O <=> Hydrogenobyrinate a,c diamide + 2 Orthophosphate + 2 L-Glutamate + 2 ADP (R05224, EC 6.3.5.9). Catalysed by cobyrinic acid a,c-diamide synthase: GCM10025860_07620.
- Hydrogenobyrinate a,c diamide => Cob(II)yrinate a,c diamide. Hydrogenobyrinate a,c diamide + Cobalt ion + ATP + H2O <=> Cob(II)yrinate a,c diamide + Orthophosphate + ADP + H+ (R05227, EC 6.6.1.2). Catalysed by cobaltochelatase CobN: GCM10025860_15870, GCM10025860_15880.
- 5-Aminolevulinate => Porphobilinogen. 2 5-Aminolevulinate <=> Porphobilinogen + 2 H2O (R00036, EC 4.2.1.24). Catalysed by porphobilinogen synthase: GCM10025860_18550.
- Adenosyl cobyrinate a,c diamide => Adenosyl cobyrinate hexaamide. Adenosyl cobyrinate a,c diamide + 4 L-Glutamine + 4 ATP + 4 H2O <=> Adenosyl cobyrinate hexaamide + 4 L-Glutamate + 4 Orthophosphate + 4 ADP (R05225, EC 6.3.5.10). Catalysed by adenosylcobyric acid synthase: GCM10025860_14240.
- Adenosyl cobyrinate hexaamide => Adenosyl cobinamide. ATP + Adenosyl cobyrinate hexaamide + (R)-1-Aminopropan-2-ol <=> ADP + Orthophosphate + Adenosyl cobinamide (R07302, EC 6.3.1.10). Catalysed by adenosylcobinamide-phosphate synthase: GCM10025860_07120.
- Adenosyl cobyrinate hexaamide => Adenosyl cobinamide phosphate. Adenosyl cobyrinate hexaamide + D-1-Aminopropan-2-ol O-phosphate + ATP <=> Adenosyl cobinamide phosphate + ADP + Orthophosphate (R06529, EC 6.3.1.10). Catalysed by adenosylcobinamide-phosphate synthase: GCM10025860_07120.
- Adenosine-GDP-cobinamide + alpha-Ribazole => Cobamide coenzyme. Cobamide coenzyme + GMP <=> Adenosine-GDP-cobinamide + alpha-Ribazole (R05223, EC 2.7.8.26). Catalysed by adenosylcobinamide-GDP ribazoletransferase: GCM10025860_02280.
- 15,17(3)-Seco-F430-17(3)-acid => Coenzyme F430. 15,17(3)-Seco-F430-17(3)-acid + ATP <=> Coenzyme F430 + ADP + Orthophosphate (R11629, EC 6.4.1.9). Catalysed by coenzyme F430 synthetase: GCM10025860_12510.
- Protoporphyrin => Magnesium protoporphyrin. ATP + Protoporphyrin + Magnesium cation + H2O <=> ADP + Orthophosphate + Magnesium protoporphyrin + 2 H+ (R03877, EC 6.6.1.1). Catalysed by magnesium chelatase subunit D: GCM10025860_13230; magnesium chelatase subunit I: GCM10025860_13220.
- Fe2+ => Fe3+. Oxygen + 4 Fe2+ + 4 H+ <=> 4 Fe3+ + 2 H2O (R00078, EC 1.16.3.1). Catalysed by bacterioferritin: GCM10025860_18260.

The pathway described above: Porphyrin metabolism - Methanobacterium ferruginis
KEGG pathway mfeg00860
Class: Metabolism > Metabolism of cofactors and vitamins

Porphyrins are a group of chemical compounds with the backbone ring structure consisting of four linked pyrrole units. Metal complexes of porphyrins, as well as those of corrinoids with the one-carbon shorter ring structure, play important biological roles. They include iron-containing heme, magnesium-containing chlorophyll, nickel-containing coenzyme F430 and cobalt-containing cobamide (such as vitamin B12 coenzyme) as shown in this map.
